Phenylalanine, tyrosine and tryptophan biosynthesis - Leptotrichia hongkongensis
KEGG pathway lhg00400
Organism: Leptotrichia hongkongensis (Prokaryotes > Bacteria > Fusobacteriota > Leptotrichia)
Derived from the reference map by orthology, which does not show that the pathway is active here.
Only part of this genome's gene assignments is listed here.
Class: Metabolism > Amino acid metabolism

Tryptophan biosynthesis, chorismate => tryptophan (module M00023, complete in this genome)
Step 1: Chorismate => Anthranilate. Chorismate + Ammonia <=> Anthranilate + Pyruvate + H2O (R00985, EC 4.1.3.27). Catalysed by anthranilate synthase component I: JMUB5056_0854; anthranilate synthase/phosphoribosyltransferase: JMUB5056_0853. Alternatively: Chorismate + L-Glutamine <=> Anthranilate + Pyruvate + L-Glutamate (R00986, EC 4.1.3.27). Catalysed by anthranilate synthase component I: JMUB5056_0854; anthranilate synthase/phosphoribosyltransferase: JMUB5056_0853.
Step 2: Anthranilate <=> N-(5-Phospho-D-ribosyl)anthranilate. N-(5-Phospho-D-ribosyl)anthranilate + Diphosphate <=> Anthranilate + 5-Phospho-alpha-D-ribose 1-diphosphate (R01073, EC 2.4.2.18). Catalysed by anthranilate synthase/phosphoribosyltransferase: JMUB5056_0853.
Step 3: N-(5-Phospho-D-ribosyl)anthranilate <=> 1-(2-Carboxyphenylamino)-1-deoxy-D-ribulose 5-phosphate (R03509, EC 5.3.1.24). Catalysed by phosphoribosylanthranilate isomerase: JMUB5056_0850.
Step 4: 1-(2-Carboxyphenylamino)-1-deoxy-D-ribulose 5-phosphate <=> Indoleglycerol phosphate. 1-(2-Carboxyphenylamino)-1-deoxy-D-ribulose 5-phosphate <=> Indoleglycerol phosphate + CO2 + H2O (R03508, EC 4.1.1.48). Catalysed by indole-3-glycerol phosphate synthase: JMUB5056_0851.
Step 5: Indoleglycerol phosphate <=> L-Tryptophan. L-Serine + Indoleglycerol phosphate <=> L-Tryptophan + D-Glyceraldehyde 3-phosphate + H2O (R02722, EC 4.2.1.20). Catalysed by tryptophan synthase alpha chain: trpA (JMUB5056_0848); tryptophan synthase beta chain: trpB (JMUB5056_0849).

Shikimate pathway, phosphoenolpyruvate + erythrose-4P => chorismate (module M00022, partly present)
Step 1: Phosphoenolpyruvate + D-Erythrose 4-phosphate => 2-Dehydro-3-deoxy-D-arabino-heptonate 7-phosphate. Phosphoenolpyruvate + D-Erythrose 4-phosphate + H2O <=> 2-Dehydro-3-deoxy-D-arabino-heptonate 7-phosphate + Orthophosphate (R01826, EC 2.5.1.54). Catalysed by 3-deoxy-7-phosphoheptulonate synthase: JMUB5056_0394.
Step 2: 2-Dehydro-3-deoxy-D-arabino-heptonate 7-phosphate => 3-Dehydroquinate. 2-Dehydro-3-deoxy-D-arabino-heptonate 7-phosphate <=> 3-Dehydroquinate + Orthophosphate (R03083, EC 4.2.3.4). Catalysed by 3-dehydroquinate synthase: JMUB5056_0398.
Step 3: 3-Dehydroquinate <=> 3-Dehydroshikimate. 3-Dehydroquinate <=> 3-Dehydroshikimate + H2O (R03084, EC 4.2.1.10). Catalysed by 3-dehydroquinate dehydratase II: JMUB5056_1466.
Step 4: 3-Dehydroshikimate <=> Shikimate. Reaction R02413.
Step 5: Shikimate => Shikimate 3-phosphate. ATP + Shikimate <=> ADP + Shikimate 3-phosphate (R02412, EC 2.7.1.71). Catalysed by shikimate kinase: JMUB5056_1467.
Step 6: Shikimate 3-phosphate <=> 5-O-(1-Carboxyvinyl)-3-phosphoshikimate. Phosphoenolpyruvate + Shikimate 3-phosphate <=> Orthophosphate + 5-O-(1-Carboxyvinyl)-3-phosphoshikimate (R03460, EC 2.5.1.19). Catalysed by 3-phosphoshikimate 1-carboxyvinyltransferase: JMUB5056_0402.
Step 7: 5-O-(1-Carboxyvinyl)-3-phosphoshikimate => Chorismate. 5-O-(1-Carboxyvinyl)-3-phosphoshikimate <=> Chorismate + Orthophosphate (R01714, EC 4.2.3.5). Catalysed by chorismate synthase: JMUB5056_0404.

Tyrosine biosynthesis, chorismate => HPP => tyrosine (module M00025, partly present)
Step 1: Chorismate <=> Prephenate (R01715, EC 5.4.99.5). Catalysed by chorismate mutase / prephenate dehydratase: JMUB5056_1474.
Step 2: Prephenate <=> 3-(4-Hydroxyphenyl)pyruvate. Prephenate + NAD+ <=> 3-(4-Hydroxyphenyl)pyruvate + CO2 + NADH + H+ (R01728, EC 1.3.1.12). Catalysed by prephenate dehydrogenase: JMUB5056_0396.
Step 3: 3-(4-Hydroxyphenyl)pyruvate <=> L-Tyrosine. L-Tyrosine + 2-Oxoglutarate <=> 3-(4-Hydroxyphenyl)pyruvate + L-Glutamate (R00734, EC 2.6.1.1). Catalysed by aspartate aminotransferase: JMUB5056_1097.

Further reactions
Prephenate => Phenylpyruvate. Prephenate <=> Phenylpyruvate + H2O + CO2 (R01373, EC 4.2.1.51). Catalysed by chorismate mutase / prephenate dehydratase: JMUB5056_1474.
Phenylpyruvate <=> L-Phenylalanine. L-Phenylalanine + 2-Oxoglutarate <=> Phenylpyruvate + L-Glutamate (R00694, EC 2.6.1.1). Catalysed by aspartate aminotransferase: JMUB5056_1097.
L-Arogenate => L-Phenylalanine. L-Arogenate <=> L-Phenylalanine + H2O + CO2 (R00691, EC 4.2.1.51). Catalysed by chorismate mutase / prephenate dehydratase: JMUB5056_1474.
Indoleglycerol phosphate <=> Indole. Indoleglycerol phosphate <=> Indole + D-Glyceraldehyde 3-phosphate (R02340, EC 4.2.1.20). Catalysed by tryptophan synthase alpha chain: trpA; tryptophan synthase beta chain: trpB.
Indole => L-Tryptophan. L-Serine + Indole <=> L-Tryptophan + H2O (R00674, EC 4.2.1.20). Catalysed by tryptophan synthase alpha chain: trpA; tryptophan synthase beta chain: trpB.

Modules complete in this genome
Tryptophan biosynthesis, chorismate => tryptophan (M00023)
